One subsystem of EMBL GEMs Bartonella tamiae Th307, a genome-scale metabolic model of Bartonella tamiae Th307: 7 reactions and 6 genes.
The model file names no subsystems; reactions are grouped by the subsystem or pathway that their identifiers have in BiGG, VMH, KEGG or MetaCyc, so a group may be only a fragment of its pathway.

reaction | equation | compartment | EC | gene rule | PMID
Alanine racemase | L-Alanine ⇌ D-Alanine | cytosol | 5.1.1.1 | WP_008040590.1 | -
D-Amino acid dehydrogenase | D-Alanine + FAD + H2O → FADH2 + Ammonium + Pyruvate | cytosol | 1.4.99.1 | WP_008040591.1 | -
L-alanine transaminase | 2-Oxoglutarate + L-Alanine ⇌ L-Glutamate + Pyruvate | cytosol | 2.6.1.2 | WP_008039789.1 | -
Aspartate transaminase | 2-Oxoglutarate + L-Aspartate ⇌ L-Glutamate + Oxaloacetate | cytosol | 2.6.1.1 | WP_008040305.1 or WP_051016466.1 | -
L-asparaginase | L-Asparagine + H2O → L-Aspartate + Ammonium | periplasm | 3.5.1.38 | WP_008037991.1 | -
L-asparaginase | L-Asparagine + H2O → L-Aspartate + Ammonium | cytosol | 3.5.1.38 | WP_008037991.1 | -
Asparagine synthetase | L-Aspartate + ATP + Ammonium → AMP + L-Asparagine + H+ + Diphosphate | cytosol | 6.3.1.1 | WP_008037991.1 | -

Genes: WP_008040590.1, WP_008039789.1, WP_008037991.1, WP_008040305.1, WP_051016466.1, WP_008040591.1

Subsystem: Alanine and Aspartate Metabolism